Tricarboxylic acid cycle in Chloebia gouldiae

Class: Carbohydrate metabolism. Proteins placed by automatic annotation (unreviewed entries).

Sub-pathway: isocitrate from oxaloacetate
Step 2 of 2: aconitate hydratase (EC 4.2.1.3). Genes: DV515_00009045 (A0A3L8SCH0)
  citrate = D-threo-isocitrate [RHEA:10336]

Sub-pathway: succinate from succinyl-CoA (ligase route)
Step 1 of 1: succinate--CoA ligase (ADP-forming) (EC 6.2.1.5). Genes: SUCLA2 (DV515_00003246, A0A3L8ST92)
  succinate + ATP + CoA = succinyl-CoA + ADP + phosphate [RHEA:17661]
Step 1 of 1: succinate--CoA ligase (ADP-forming) (EC 6.2.1.5); succinate--CoA ligase (GDP-forming) (EC 6.2.1.4). Genes: SUCLG1 (DV515_00003047, A0A3L8SVK8)
  succinate + ATP + CoA = succinyl-CoA + ADP + phosphate [RHEA:17661]
  GTP + succinate + CoA = succinyl-CoA + GDP + phosphate [RHEA:22120]
Step 1 of 1: succinate--CoA ligase (GDP-forming) (EC 6.2.1.4). Genes: DV515_00009586 (A0A3L8SBF5)
  GTP + succinate + CoA = succinyl-CoA + GDP + phosphate [RHEA:22120]

Sub-pathway: fumarate from succinate (eukaryal route)
Step 1 of 1: succinate dehydrogenase (EC 1.3.5.1). Genes: DV515_00018193 (A0A3L8Q890)
  a quinone + succinate = fumarate + a quinol [RHEA:40523]
Step 1 of 1: succinate dehydrogenase (EC 1.3.5.1). Genes: DV515_00000044 (A0A3L8T1U7)
  a quinone + succinate = fumarate + a quinol [RHEA:40523]
  (S)-malate + a quinone = enol-oxaloacetate + a quinol [RHEA:79831]
  (R)-malate + a quinone = enol-oxaloacetate + a quinol [RHEA:79827]
  a ubiquinone + succinate = a ubiquinol + fumarate [RHEA:13713]

Sub-pathway: (S)-malate from fumarate
Step 1 of 1: fumarate hydratase (EC 4.2.1.2). Genes: DV515_00000043 (A0A3L8T1R6)
  (S)-malate = fumarate + H2O [RHEA:12460]
